Thiamine metabolism - Desulforamulus reducens
KEGG pathway drm00730
Organism: Desulforamulus reducens (Prokaryotes > Bacteria > Clostridia > Desulforamulus)
The steps and any description are KEGG's general ones. This genome's genes are matched to them by orthology.
Class: Metabolism > Metabolism of cofactors and vitamins

## Thiamine salvage pathway, HMP/HET => TMP (module M00899, complete in this genome)
(1) 5-(2-Hydroxyethyl)-4-methylthiazole => 4-Methyl-5-(2-phosphooxyethyl)thiazole. ATP + 5-(2-Hydroxyethyl)-4-methylthiazole <=> ADP + 4-Methyl-5-(2-phosphooxyethyl)thiazole (R04448, EC 2.7.1.50). Catalysed by hydroxyethylthiazole kinase: Dred_0594.
(2) New starting compound: 4-Amino-5-hydroxymethyl-2-methylpyrimidine => 4-Amino-2-methyl-5-(phosphooxymethyl)pyrimidine. ATP + 4-Amino-5-hydroxymethyl-2-methylpyrimidine <=> ADP + 4-Amino-2-methyl-5-(phosphooxymethyl)pyrimidine (R03471, EC 2.7.1.49). Catalysed by hydroxymethylpyrimidine/phosphomethylpyrimidine kinase: Dred_0071.
(3) 4-Amino-2-methyl-5-(phosphooxymethyl)pyrimidine => 4-Amino-5-hydroxymethyl-2-methylpyrimidine diphosphate. ATP + 4-Amino-2-methyl-5-(phosphooxymethyl)pyrimidine <=> ADP + 4-Amino-5-hydroxymethyl-2-methylpyrimidine diphosphate (R04509, EC 2.7.4.7). Catalysed by hydroxymethylpyrimidine/phosphomethylpyrimidine kinase: Dred_0071.
(4) 4-Amino-5-hydroxymethyl-2-methylpyrimidine diphosphate + 4-Methyl-5-(2-phosphooxyethyl)thiazole => Thiamin monophosphate. 4-Amino-5-hydroxymethyl-2-methylpyrimidine diphosphate + 4-Methyl-5-(2-phosphooxyethyl)thiazole <=> Diphosphate + Thiamin monophosphate (R03223, EC 2.5.1.3). Catalysed by thiamine-phosphate pyrophosphorylase: Dred_0076, Dred_0593.

## Thiamine biosynthesis, prokaryotes, AIR (+ DXP/tyrosine) => TMP/TPP (module M00127, partly present)
(1) Sulfur-carrier protein => Adenylyl-[sulfur-carrier protein]. Sulfur-carrier protein + ATP <=> Adenylyl-[sulfur-carrier protein] + Diphosphate (R07459, EC 2.7.7.73). Catalysed by sulfur carrier protein ThiS adenylyltransferase: Dred_0075.
(2) Adenylyl-[sulfur-carrier protein] => Thiocarboxy-[sulfur-carrier protein]. Reaction R07461. No gene is listed for this step.
(3) New starting compound: L-Tyrosine => Iminoglycine. L-Tyrosine + S-Adenosyl-L-methionine + Reduced acceptor <=> Iminoglycine + 4-Cresol + 5'-Deoxyadenosine + L-Methionine + Acceptor (R10246, EC 4.1.99.19). Catalysed by 2-iminoacetate synthase: Dred_0074, Dred_2150.
(4) 1-Deoxy-D-xylulose 5-phosphate + Iminoglycine + Thiocarboxy-[sulfur-carrier protein] => 2-[(2R,5Z)-2-Carboxy-4-methylthiazol-5(2H)-ylidene]ethyl phosphate. 1-Deoxy-D-xylulose 5-phosphate + Iminoglycine + Thiocarboxy-[sulfur-carrier protein] <=> 2-[(2R,5Z)-2-Carboxy-4-methylthiazol-5(2H)-ylidene]ethyl phosphate + Sulfur-carrier protein + 2 H2O (R10247, EC 2.8.1.10). Catalysed by thiazole synthase: Dred_0073.
(5) 2-[(2R,5Z)-2-Carboxy-4-methylthiazol-5(2H)-ylidene]ethyl phosphate => 2-(2-Carboxy-4-methylthiazol-5-yl)ethyl phosphate. Reaction R09977. No gene is listed for this step.
(6) New starting compound: Aminoimidazole ribotide => 4-Amino-2-methyl-5-(phosphooxymethyl)pyrimidine. Aminoimidazole ribotide + S-Adenosyl-L-methionine <=> 4-Amino-2-methyl-5-(phosphooxymethyl)pyrimidine + 5'-Deoxyadenosine + L-Methionine + Formate + CO (R03472, EC 4.1.99.17). Catalysed by phosphomethylpyrimidine synthase: Dred_2890.
(7) 4-Amino-2-methyl-5-(phosphooxymethyl)pyrimidine => 4-Amino-5-hydroxymethyl-2-methylpyrimidine diphosphate. Reaction R04509 (Dred_0071), as in step 3 of module M00899.
(8) 4-Amino-5-hydroxymethyl-2-methylpyrimidine diphosphate + 2-(2-Carboxy-4-methylthiazol-5-yl)ethyl phosphate => Thiamin monophosphate. 4-Amino-5-hydroxymethyl-2-methylpyrimidine diphosphate + 2-(2-Carboxy-4-methylthiazol-5-yl)ethyl phosphate <=> Thiamin monophosphate + Diphosphate + CO2 (R10712, EC 2.5.1.3). Catalysed by thiamine-phosphate pyrophosphorylase: Dred_0076, Dred_0593.
(9) Thiamin monophosphate => Thiamin diphosphate. ATP + Thiamin monophosphate <=> ADP + Thiamin diphosphate (R00617, EC 2.7.4.16). Catalysed by thiamine-monophosphate kinase: Dred_2889.

## Further reactions
- Thiamin monophosphate => Thiamine. Thiamin monophosphate + H2O <=> Thiamine + Orthophosphate (R02135, EC 3.1.3.100). Catalysed by ribosome biogenesis GTPase / thiamine phosphate phosphatase: Dred_0751, Dred_1715.
- Thiamine => Thiamin diphosphate. ATP + Thiamine <=> AMP + Thiamin diphosphate (R00619, EC 2.7.6.2). Catalysed by thiamine pyrophosphokinase: Dred_3202.
- Thiamin diphosphate => Thiamin monophosphate. Thiamin diphosphate + H2O <=> Thiamin monophosphate + Orthophosphate (R00615, EC 3.6.1.-). Catalysed by ribosome biogenesis GTPase / thiamine phosphate phosphatase: Dred_0751, Dred_1715.
- Thiamin diphosphate => Thiamin triphosphate. Thiamin diphosphate + ADP <=> Thiamin triphosphate + AMP (R11319, EC 2.7.4.3). Catalysed by adenylate kinase: Dred_1718.
- D-Glyceraldehyde 3-phosphate + Pyruvate => 1-Deoxy-D-xylulose 5-phosphate. Pyruvate + D-Glyceraldehyde 3-phosphate <=> 1-Deoxy-D-xylulose 5-phosphate + CO2 (R05636, EC 2.2.1.7). Catalysed by 1-deoxy-D-xylulose-5-phosphate synthase: Dred_1078.
- [Enzyme]-cysteine + L-Cysteine => [Enzyme]-S-sulfanylcysteine. [Enzyme]-cysteine + L-Cysteine <=> [Enzyme]-S-sulfanylcysteine + L-Alanine (R07460, EC 2.8.1.7). Catalysed by cysteine desulfurase: Dred_0764, Dred_1001.

## Modules complete in this genome
- Thiamine salvage pathway, HMP/HET => TMP (M00899)
